Organism: Homo sapiens

Components:
1. ANKRD33B (Ankyrin repeat domain-containing protein 33B, UniProt A6NCL7)
2. HPCAL1 (Hippocalcin-like protein 1, UniProt P37235)
3. MVD (Diphosphomevalonate decarboxylase, UniProt P53602)
4. NCALD (Neurocalcin-delta, UniProt P61601)
5. MAP3K9 (Mitogen-activated protein kinase kinase kinase 9, UniProt P80192)
6. HPCA (Neuron-specific calcium-binding protein hippocalcin, UniProt P84074)
7. MAP3K10 (Mitogen-activated protein kinase kinase kinase 10, UniProt Q02779)
8. SSX1 (Protein SSX1, UniProt Q16384)
9. DTX2 (Probable E3 ubiquitin-protein ligase DTX2, UniProt Q86UW9)

hu.MAP: huMAP3_13424.1
Evidence: machine learning method evidence used in automatic assertion (ECO:0008004)

Complex: Predicted complex ANKRD33B-DTX2-HPCA-HPCAL1 and others
Complex Portal accession: CPX-10957